MapMan bin: RNA processing > mRNA silencing > miRNA pathway > miRNA biogenesis > DCL1-HYL1 miRNA biogenesis complex > component SERRATE
Species: Physcomitrium patens
Database: MapMan bin assignment (MapMan store resource 542)
Identifier: 16.5.2.1.1.3
Parent bin: RNA processing > mRNA silencing > miRNA pathway > miRNA biogenesis > DCL1-HYL1 miRNA biogenesis complex

Genes assigned to this bin (3):
- pp3c16_11390v3.1
- pp3c11_5370v3.1
- pp3c25_7680v3.1
